# Cell cycle organisation > mitosis and meiosis > meiotic recombination > meiotic crossover > RTR Holliday junction dissolution complex > helicase component RecQ4A

Organism: Selaginella moellendorffii
Source: MapMan bin assignment (PLAZA 5.0)

Genes assigned to this bin (1):
- SMO116G0385

Identifier: 13.3.5.5.3.1
Parent bin: Cell cycle organisation > mitosis and meiosis > meiotic recombination > meiotic crossover > RTR Holliday junction dissolution complex
